Cysteine Metabolism in Marinobacter salarius R9SW1
Subsystem of EMBL GEMs Marinobacter salarius R9SW1, a genome-scale metabolic model of Marinobacter salarius R9SW1. It holds 10 reactions and 12 genes.
The model file names no subsystems; reactions are grouped by the subsystem or pathway that their identifiers have in BiGG, VMH, KEGG or MetaCyc, so a group may be only a fragment of its pathway.

- Cys-Gly + H2O → L-Cysteine + Glycine in the cytosol. Alanyl aminopeptidase (cys-gly) (EC 3.4.13.18), encoded by WP_041334735.1.
- L-Cysteine + H2O → Hydrogen sulfide + Ammonium + Pyruvate in the cytosol. Cysteine Desulfhydrase (EC 4.4.1.8), encoded by MARSALSMR5_RS10105.
- O-Acetyl-L-serine + Hydrogen sulfide → Acetate + L-Cysteine + H+ in the cytosol. Cysteine synthase (EC 2.5.1.65), encoded by WP_041335476.1.
- ATP + GTP + H2O + Sulfate → Adenosine 5'-phosphosulfate + GDP + Phosphate + Diphosphate in the cytosol. Sulfate adenyltransferase (EC 2.7.7.4), encoded by WP_041333803.1.
- Adenosine 5'-phosphosulfate + ATP → ADP + H+ + 3'-Phosphoadenylyl sulfate in the cytosol. Adenylyl-sulfate kinase (EC 2.7.1.25), encoded by cysC or WP_041334830.1.
- 3'-Phosphoadenylyl sulfate + Reduced thioredoxin → 2 H+ + Adenosine 3',5'-bisphosphate + Sulfite + Oxidized thioredoxin in the cytosol. Phosphoadenylyl-sulfate reductase (thioredoxin) (EC 1.8.4.8), encoded by trxA.
- H2O + Adenosine 3',5'-bisphosphate → AMP + Phosphate in the cytosol. 3',5'-bisphosphate nucleotidase (EC 3.1.3.7), encoded by WP_041332443.1.
- Glutaredoxin (reduced) + 3'-Phosphoadenylyl sulfate → Glutaredoxin (oxidized) + 2 H+ + Adenosine 3',5'-bisphosphate + Sulfite in the cytosol. Phosphoadenylyl-sulfate reductase (glutaredoxin) (EC 1.8.4.8), encoded by grxD or WP_041333439.1.
- Acetyl-CoA + L-Serine ⇌ O-Acetyl-L-serine + CoA in the cytosol. Serine O-acetyltransferase (EC 2.3.1.30), encoded by cysE.
- O-Acetyl-L-serine + Thiosulfate → Acetate + S-Sulfo-L-cysteine in the cytosol. O-acetyl-L-serine sulfhydrylase (EC 2.5.1.47), encoded by WP_036203025.1.

Genes: cysC, WP_041334830.1, WP_041334735.1, WP_041332443.1, MARSALSMR5_RS10105, WP_041335476.1, trxA, grxD, WP_041333439.1, WP_041333803.1, cysE, WP_036203025.1